Caprolactam degradation - Streptomyces xiamenensis
KEGG pathway sxi00930
Organism: Streptomyces xiamenensis (Prokaryotes > Bacteria > Actinomycetota > Streptomyces)
The steps and any description are KEGG's general ones. This genome's genes are matched to them by orthology.
Class: Metabolism > Xenobiotics biodegradation and metabolism

Reactions
  Adipate semialdehyde => Adipate. Adipate semialdehyde + NADP+ + H2O <=> Adipate + NADPH + H+ (R05099, EC 1.2.1.4). Catalysed by NADP-dependent aldehyde dehydrogenase: SXIM_08460.
  5-Carboxy-2-pentenoyl-CoA => (3S)-3-Hydroxyadipyl-CoA. 5-Carboxy-2-pentenoyl-CoA + H2O <=> (3S)-3-Hydroxyadipyl-CoA (R06942, EC 4.2.1.17). Catalysed by enoyl-CoA hydratase: SXIM_42670.
